One subsystem of EMBL GEMs Herbaspirillum seropedicae Z67, a genome-scale metabolic model of Herbaspirillum seropedicae Z67: 12 reactions and 17 genes.
The model file names no subsystems; reactions are grouped by the subsystem or pathway that their identifiers have in BiGG, VMH, KEGG or MetaCyc, so a group may be only a fragment of its pathway.

1. Alanyl aminopeptidase (cys-gly), EC 3.4.13.18
   Cys-Gly + H2O → L-Cysteine + Glycine  (cytosol)
   Genes: ACP92_RS15570 or ACP92_RS15740 or pepN

2. Cysteine Desulfhydrase, EC 4.4.1.8
   L-Cysteine + H2O → Hydrogen sulfide + Ammonium + Pyruvate  (cytosol)
   Genes: ACP92_RS14960 or ACP92_RS15975

3. Cysteine synthase, EC 2.5.1.65
   O-Acetyl-L-serine + Hydrogen sulfide → Acetate + L-Cysteine + H+  (cytosol)
   Genes: cysM

4. Cysteine desulfurase
   L-Cysteine → L-Alanine + Sulfur  (cytosol)
   Genes: ACP92_RS15740

5. Sulfate adenyltransferase, EC 2.7.7.4
   ATP + GTP + H2O + Sulfate → Adenosine 5'-phosphosulfate + GDP + Phosphate + Diphosphate  (cytosol)
   Genes: tuf or (cysD and ACP92_RS15540)

6. Adenylyl-sulfate kinase, EC 2.7.1.25
   Adenosine 5'-phosphosulfate + ATP → ADP + H+ + 3'-Phosphoadenylyl sulfate  (cytosol)
   Genes: epsG or (cysD and ACP92_RS15540)

7. Phosphoadenylyl-sulfate reductase (thioredoxin), EC 1.8.4.8
   3'-Phosphoadenylyl sulfate + Reduced thioredoxin → 2 H+ + Adenosine 3',5'-bisphosphate + Sulfite + Oxidized thioredoxin  (cytosol)
   Genes: trxA

8. 3',5'-bisphosphate nucleotidase, EC 3.1.3.7
   H2O + Adenosine 3',5'-bisphosphate → AMP + Phosphate  (cytosol)

9. Phosphoadenylyl-sulfate reductase (glutaredoxin), EC 1.8.4.8
   Glutaredoxin (reduced) + 3'-Phosphoadenylyl sulfate → Glutaredoxin (oxidized) + 2 H+ + Adenosine 3',5'-bisphosphate + Sulfite  (cytosol)
   Genes: grxC or grxD

10. Serine O-acetyltransferase, EC 2.3.1.30
   Acetyl-CoA + L-Serine ⇌ O-Acetyl-L-serine + CoA  (cytosol)
   Genes: epsC or cysE or ACP92_RS10005 or epsC

11. O-acetyl-L-serine sulfhydrylase, EC 2.5.1.47
   O-Acetyl-L-serine + Thiosulfate → Acetate + S-Sulfo-L-cysteine  (cytosol)
   Genes: cysM or fliI

12. S-sulfo-L-cysteine sulfite lyase
   2 Reduced glutathione + S-Sulfo-L-cysteine → L-Cysteine + Oxidized glutathione + H+ + Sulfite  (cytosol)

Genes: epsG, cysD, ACP92_RS15540, ACP92_RS15570, ACP92_RS15740, pepN, ACP92_RS14960, ACP92_RS15975, cysM, trxA, grxC, grxD, tuf, epsC, cysE, ACP92_RS10005, fliI

Subsystem: Cysteine Metabolism